L-kynurenine degradation in Rhodococcus erythropolis PR4

Class: Amino-acid degradation. Proteins placed by automatic annotation (unreviewed entries).

Sub-pathway: L-alanine and anthranilate from L-kynurenine
Step 1 of 1: kynureninase (EC 3.7.1.3). Genes: kynU (RER_54640, C0ZSI0)
  L-kynurenine + H2O = anthranilate + L-alanine + H(+) [RHEA:16813]
  3-hydroxy-L-kynurenine + H2O = 3-hydroxyanthranilate + L-alanine + H(+) [RHEA:25143]
